CMP-3-deoxy-D-manno-octulosonate biosynthesis in Geothermobacter ehrlichii

Class: Nucleotide-sugar biosynthesis. Proteins placed by automatic annotation (unreviewed entries).

Sub-pathway: CMP-3-deoxy-D-manno-octulosonate from 3-deoxy-D-manno-octulosonate and CTP
Step 1 of 1: 3-deoxy-manno-octulosonate cytidylyltransferase (EC 2.7.7.38). Genes: kdsB (EDC39_10223, A0A5D3WP77)
  3-deoxy-alpha-D-manno-oct-2-ulosonate + CTP = CMP-3-deoxy-beta-D-manno-octulosonate + diphosphate [RHEA:23448]
